Organism: Stachybotrys elegans. Proteins placed by automatic annotation (unreviewed entries).

Sub-pathway: sulfite from sulfate
Step 1 of 3: sulfate adenylyltransferase (EC 2.7.7.4); adenylyl-sulfate kinase (EC 2.7.1.25). Genes: MET3 (B0I35DRAFT_413125, A0A8K0SHQ5)
  sulfate + ATP + H(+) = adenosine 5'-phosphosulfate + diphosphate [RHEA:18133]
  adenosine 5'-phosphosulfate + ATP = 3'-phosphoadenylyl sulfate + ADP + H(+) [RHEA:24152]
Step 2 of 3: adenylyl-sulfate kinase (EC 2.7.1.25). Genes: B0I35DRAFT_475325 (A0A8K0SWZ0)
  adenosine 5'-phosphosulfate + ATP = 3'-phosphoadenylyl sulfate + ADP + H(+) [RHEA:24152]

Pathway: hydrogen sulfide biosynthesis (sulfur metabolism) in Stachybotrys elegans.
